Cell cycle organisation > DNA replication > initiation > auxiliary factor (CDC45)
Durio zibethinus, MapMan bin assignment (PLAZA 5.0)

Identifier: 13.2.2.1
Parent bin: Cell cycle organisation > DNA replication > initiation

Genes assigned to this bin (2):
- Duzib133G1132
- Duzib138G1868
